Organism: Olea europaea
Source: MapMan bin assignment (PLAZA 5.0)

Sensor (2):
Oeu028985.2, Oeu027894.4

MRNA chaperone (6):
Oeu005137.1, Oeu006674.1, Oeu030043.1, Oeu035316.1, Oeu062937.1, Oeu063292.1

Protein kinase (5):
Oeu025337.1, Oeu061801.1, Oeu002813.1, Oeu052014.2, Oeu051122.1

ICE-CBF acclimation transcriptional cascade (7):
Oeu003421.1, Oeu012843.1, Oeu030131.1, Oeu035379.1, Oeu046611.1, Oeu048774.1, Oeu048775.1

MapMan bin: External stimuli response > temperature > cold response
Identifier: 26.4.3
Parent bin: External stimuli response > temperature
Child terms with annotated genes: External stimuli response > temperature > cold response > cold sensor (COLD1) (2); External stimuli response > temperature > cold response > cold-responsive mRNA chaperone (CSD) (6); External stimuli response > temperature > cold response > cold-responsive protein kinase (CRPK) (5); External stimuli response > temperature > cold response > ICE-CBF cold acclimation transcriptional cascade (7)
